UMP biosynthesis via de novo pathway in Paecilomyces variotii

Class: Pyrimidine metabolism. Proteins placed by automatic annotation (unreviewed entries).

Sub-pathway: (S)-dihydroorotate from bicarbonate
Step 2 of 3: aspartate carbamoyltransferase (EC 2.1.3.2); carbamoyl-phosphate synthase (glutamine-hydrolyzing) (EC 6.3.5.5); carbamoyl-phosphate synthase (ammonia) (EC 6.3.4.16); glutaminase (EC 3.5.1.2). Genes: C8Q69DRAFT_511026 (A0A443HHU7)
  carbamoyl phosphate + L-aspartate = N-carbamoyl-L-aspartate + phosphate + H(+) [RHEA:20013]
  hydrogencarbonate + L-glutamine + 2 ATP + H2O = carbamoyl phosphate + L-glutamate + 2 ADP + phosphate + 2 H(+) [RHEA:18633]
  hydrogencarbonate + NH4(+) + 2 ATP = carbamoyl phosphate + 2 ADP + phosphate + 2 H(+) [RHEA:18029]
  L-glutamine + H2O = L-glutamate + NH4(+) [RHEA:15889]

Sub-pathway: orotate from (S)-dihydroorotate (quinone route)
Step 1 of 1: dihydroorotate dehydrogenase (quinone) (EC 1.3.5.2). Genes: C8Q69DRAFT_486580 (A0A443HUR3)
  (S)-dihydroorotate + a quinone = orotate + a quinol [RHEA:30187]

Sub-pathway: UMP from orotate
Step 1 of 2: orotate phosphoribosyltransferase (EC 2.4.2.10). Genes: C8Q69DRAFT_406224 (A0A443HN63)
  orotidine 5'-phosphate + diphosphate = orotate + 5-phospho-alpha-D-ribose 1-diphosphate [RHEA:10380]
Step 2 of 2: orotidine-5'-phosphate decarboxylase (EC 4.1.1.23). Genes: C8Q69DRAFT_460314 (A0A443HXI0)
  orotidine 5'-phosphate + H(+) = UMP + CO2 [RHEA:11596]

Not placed at a step:
Other members. Genes: C8Q69DRAFT_312315 (A0A443HQD5)
